Organism: Hydnomerulius pinastri MD-312. Proteins placed by automatic annotation (unreviewed entries).

Sub-pathway: L-leucine from 3-methyl-2-oxobutanoate
Step 2 of 4: 3-isopropylmalate dehydratase (EC 4.2.1.33). Genes: HYDPIDRAFT_111528 (A0A0C9WFI7)
  (2R,3S)-3-isopropylmalate = (2S)-2-isopropylmalate [RHEA:32287]

Pathway: L-leucine biosynthesis (amino-acid biosynthesis) in Hydnomerulius pinastri MD-312.
